Organism: Anopheles maculatus. Proteins placed by automatic annotation (unreviewed entries).

Member: tRNA (guanine(46)-N(7))-methyltransferase (EC 2.1.1.33). Genes: AMAM010682 (A0A182SP80)
  guanosine(46) in tRNA + S-adenosyl-L-methionine = N(7)-methylguanosine(46) in tRNA + S-adenosyl-L-homocysteine [RHEA:42708]

Pathway: N(7)-methylguanine-tRNA biosynthesis (trna modification) in Anopheles maculatus.
